Target: Pea15
Organism: Rattus norvegicus (translated from human by orthology)
Evidence: text mining, prediction, high-throughput screens or automatic expansion of pathway diagrams; not curated as such by hand
Identifier: Q5U318
Protein name: Astrocytic phosphoprotein PEA-15

Text-mined or predicted regulation:
Phosphorylation at Ser104 by Calm2 [REACH; PMID 11702783, 23543364]; Calm2-ps2 [REACH; PMID 11702783, 23543364]; A0A8I6B409 [REACH; PMID 11702783, 23543364]; Calm1 [REACH; PMID 11702783, 23543364]; Camk2g [Sparser; PMID 20032303]; Camk4 [PhosphoNetworks]
Phosphorylation at Ser116 by Egf [BEL-Large-Corpus, Sparser; PMID 17081983, 25725291]; Calm2 [REACH; PMID 11702783, 23543364]; Calm2-ps2 [REACH; PMID 11702783, 23543364]; A0A8I6B409 [REACH; PMID 11702783, 23543364]; Calm1 [REACH; PMID 11702783, 23543364]; Casp3 [REACH; PMID 19960371]; Ins1 [Sparser; PMID 25725291]; A0A8I6G4B8 [Sparser; PMID 25725291]; Rps6ka3 [KEA; PMID 17570479]